AGORA2 Bacteroides caccae ERR1022460: Urea cycle
Organism: Bacteroides caccae ERR1022460
4 reactions and 2 genes.

1. Acetylornithine deacetylase, reversible, EC 3.5.1.14, 3.5.1.16
   N(2)-acetyl-L-ornithine + Water <-> Acetate + Ornithine  (cytosol)
   Genes: ERR1022460.contigs.RAST.CDS.3000

2. N-acetyl-g-glutamyl-phosphate reductase, EC 1.2.1.38
   2-acetamido-5-oxopentanoate + Nicotinamide adenine dinucleotide phosphate + hydrogenphosphate <-> N-acetyl-L-gamma-glutamyl phosphate(3-) + proton + Nicotinamide adenine dinucleotide phosphate - reduced  (cytosol)
   Genes: ERR1022460.contigs.RAST.CDS.3106

3. L-Glutamate 5-Semialdehyde Dehydratase (Spontaneous)
   L-Glutamate 5-semialdehyde -> 1-Pyrroline-5-carboxylate + Water + proton  (cytosol)

4. Spermidine Synthase, EC 2.5.1.16
   S-Adenosylmethioninamine + Putrescine -> 5-Methylthioadenosine + proton + Spermidine  (cytosol)